Protoporphyrin-IX biosynthesis in Pongo abelii

Class: Porphyrin-containing compound metabolism. Proteins placed by automatic annotation (unreviewed entries).

Sub-pathway: 5-aminolevulinate from glycine
Step 1 of 1: 5-aminolevulinate synthase (EC 2.3.1.37). Genes: ALAS2 (H2PVS3), ALAS1 (A0A2J8THE8)
  succinyl-CoA + glycine + H(+) = 5-aminolevulinate + CO2 + CoA [RHEA:12921]

Sub-pathway: coproporphyrinogen-III from 5-aminolevulinate
Step 1 of 4: porphobilinogen synthase (EC 4.2.1.24). Genes: ALAD (A0A8I5U9Q7)
  2 5-aminolevulinate = porphobilinogen + 2 H2O + H(+) [RHEA:24064]
Step 2 of 4: hydroxymethylbilane synthase (EC 2.5.1.61). Genes: HMBS (H2NFJ6)
  4 porphobilinogen + H2O = hydroxymethylbilane + 4 NH4(+) [RHEA:13185]
Step 3 of 4: uroporphyrinogen-III synthase (EC 4.2.1.75). Genes: UROS (K7ESV1)
  hydroxymethylbilane = uroporphyrinogen III + H2O [RHEA:18965]
Step 4 of 4: uroporphyrinogen decarboxylase (EC 4.1.1.37). Genes: UROD (H2N7L6)
  uroporphyrinogen III + 4 H(+) = coproporphyrinogen III + 4 CO2 [RHEA:19865]
  uroporphyrinogen I + 4 H(+) = coproporphyrinogen I + 4 CO2 [RHEA:31239]

Sub-pathway: protoporphyrinogen-IX from coproporphyrinogen-III (O2 route)
Step 1 of 1: coproporphyrinogen oxidase (EC 1.3.3.3). Genes: CPOX (H2P9X7)
  coproporphyrinogen III + O2 + 2 H(+) = protoporphyrinogen IX + 2 CO2 + 2 H2O [RHEA:18257]

Sub-pathway: protoporphyrin-IX from protoporphyrinogen-IX
Step 1 of 1: protoporphyrinogen oxidase (EC 1.3.3.4). Genes: PPOX (A0A6D2XND6)
  protoporphyrinogen IX + 3 O2 = protoporphyrin IX + 3 H2O2 [RHEA:25576]
